# Chloroalkane and chloroalkene degradation - Spiroplasma corruscae
KEGG pathway scou00625
Organism: Spiroplasma corruscae (Prokaryotes > Bacteria > Mycoplasmatota > Spiroplasma)
The steps and any description are KEGG's general ones. This genome's genes are matched to them by orthology.
Class: Metabolism > Xenobiotics biodegradation and metabolism

Reactions:
trans-3-Chloro-2-propene-1-ol => trans-3-Chloroallyl aldehyde. trans-3-Chloro-2-propene-1-ol + NAD+ <=> trans-3-Chloroallyl aldehyde + NADH + H+ (R05233, EC 1.1.1.1). Catalysed by acetaldehyde dehydrogenase / alcohol dehydrogenase: adhE (SCORR_v1c00830); alcohol dehydrogenase, propanol-preferring: adhP (SCORR_v1c08820).
cis-3-Chloro-2-propene-1-ol => cis-3-Chloroallyl aldehyde. cis-3-Chloro-2-propene-1-ol + NAD+ <=> cis-3-Chloroallyl aldehyde + NADH + H+ (R05234, EC 1.1.1.1). Catalysed by acetaldehyde dehydrogenase / alcohol dehydrogenase: adhE; alcohol dehydrogenase, propanol-preferring: adhP.
